A KEGG organism pathway
Organism: Paracoccus sanguinis (Prokaryotes > Bacteria > Alphaproteobacteria > Paracoccus)
The steps and any description are KEGG's general ones. This genome's genes are matched to them by orthology.

Reaction sequence 1
1) GTP => (8S)-3',8-Cyclo-7,8-dihydroguanosine 5'-triphosphate. GTP + S-Adenosyl-L-methionine + Reduced acceptor <=> (8S)-3',8-Cyclo-7,8-dihydroguanosine 5'-triphosphate + 5'-Deoxyadenosine + L-Methionine + Acceptor (R09394, EC 4.1.99.22). Catalysed by GTP 3',8-cyclase: moaA (HGN31_03065).
2) (8S)-3',8-Cyclo-7,8-dihydroguanosine 5'-triphosphate => Precursor Z. (8S)-3',8-Cyclo-7,8-dihydroguanosine 5'-triphosphate + H2O <=> Precursor Z + Diphosphate (R11372, EC 4.6.1.17). Catalysed by cyclic pyranopterin monophosphate synthase: moaC (HGN31_13695).
3) Precursor Z => Molybdopterin. Precursor Z + 2 Thiocarboxy-[sulfur-carrier protein] <=> Molybdopterin + 2 Sulfur-carrier protein (R09395, EC 2.8.1.12). Catalysed by molybdopterin synthase catalytic subunit: HGN31_08280.
4) Molybdopterin => Adenylated molybdopterin. ATP + Molybdopterin <=> Diphosphate + Adenylated molybdopterin (R09726, EC 2.7.7.75). Catalysed by molybdopterin adenylyltransferase: mog (HGN31_05325).
5) Adenylated molybdopterin => Molybdoenzyme molybdenum cofactor. Adenylated molybdopterin + Molybdate <=> Molybdoenzyme molybdenum cofactor + AMP + H2O (R09735, EC 2.10.1.1). Catalysed by molybdopterin molybdotransferase: HGN31_13690.

Reaction sequence 2 (genes listed for only part of it)
1) GTP => Formamidopyrimidine nucleoside triphosphate. GTP + H2O <=> Formamidopyrimidine nucleoside triphosphate (R00428, EC 3.5.4.16). Catalysed by GTP cyclohydrolase IB: HGN31_00450.
2) Formamidopyrimidine nucleoside triphosphate => 2,5-Diaminopyrimidine nucleoside triphosphate. Formamidopyrimidine nucleoside triphosphate + H2O <=> 2,5-Diaminopyrimidine nucleoside triphosphate + Formate (R05046, EC 3.5.4.16). Catalysed by GTP cyclohydrolase IB: HGN31_00450.
3) 2,5-Diaminopyrimidine nucleoside triphosphate <=> 2,5-Diamino-6-(5'-triphosphoryl-3',4'-trihydroxy-2'-oxopentyl)-amino-4-oxopyrimidine (R05048, EC 3.5.4.16). Catalysed by GTP cyclohydrolase IB: HGN31_00450.
4) 2,5-Diamino-6-(5'-triphosphoryl-3',4'-trihydroxy-2'-oxopentyl)-amino-4-oxopyrimidine => 7,8-Dihydroneopterin 3'-triphosphate. 7,8-Dihydroneopterin 3'-triphosphate + H2O <=> 2,5-Diamino-6-(5'-triphosphoryl-3',4'-trihydroxy-2'-oxopentyl)-amino-4-oxopyrimidine (R04639, EC 3.5.4.16). Catalysed by GTP cyclohydrolase IB: HGN31_00450.
5) 7,8-Dihydroneopterin 3'-triphosphate => Dihydroneopterin phosphate. Reaction R04638. No gene is listed for this step.
6) Dihydroneopterin phosphate => 7,8-Dihydroneopterin. Reaction R04621. No gene is listed for this step.
  Alternative to steps 5-6: 7,8-Dihydroneopterin 3'-triphosphate => 7,8-Dihydroneopterin. 7,8-Dihydroneopterin 3'-triphosphate + 3 H2O <=> 7,8-Dihydroneopterin + 3 Orthophosphate (R04620, EC 3.1.3.1). Catalysed by alkaline phosphatase D: HGN31_10045.
7) 7,8-Dihydroneopterin => 6-(Hydroxymethyl)-7,8-dihydropterin. 7,8-Dihydroneopterin <=> Glycolaldehyde + 6-(Hydroxymethyl)-7,8-dihydropterin (R03504, EC 4.1.2.25). Catalysed by 7,8-dihydroneopterin aldolase/epimerase/oxygenase: HGN31_04220.
8) 6-(Hydroxymethyl)-7,8-dihydropterin => 6-Hydroxymethyl-7,8-dihydropterin diphosphate. ATP + 6-(Hydroxymethyl)-7,8-dihydropterin <=> AMP + 6-Hydroxymethyl-7,8-dihydropterin diphosphate (R03503, EC 2.7.6.3). Catalysed by 2-amino-4-hydroxy-6-hydroxymethyldihydropteridine diphosphokinase: folK (HGN31_02010).
9) From the product of step 7: 6-(Hydroxymethyl)-7,8-dihydropterin => Dihydropteroate. 6-(Hydroxymethyl)-7,8-dihydropterin + 4-Aminobenzoate <=> Dihydropteroate + H2O (R03066, EC 2.5.1.15). Catalysed by dihydropteroate synthase: folP (HGN31_04215).
10) From the product of step 8: 6-Hydroxymethyl-7,8-dihydropterin diphosphate => Dihydropteroate. 6-Hydroxymethyl-7,8-dihydropterin diphosphate + 4-Aminobenzoate <=> Diphosphate + Dihydropteroate (R03067, EC 2.5.1.15). Catalysed by dihydropteroate synthase: folP.
11) Dihydropteroate => Dihydrofolate. ATP + Dihydropteroate + L-Glutamate <=> ADP + Orthophosphate + Dihydrofolate (R02237, EC 6.3.2.12, 6.3.2.17). Catalysed by dihydrofolate synthase / folylpolyglutamate synthase: HGN31_11015.
12) Dihydrofolate <=> Tetrahydrofolate. Reaction R00936 or R00939. No gene is listed for this step.

Further reactions
  GTP => 2,5-Diamino-6-(5-phospho-D-ribosylamino)pyrimidin-4(3H)-one. GTP + 4 H2O <=> Formate + 2,5-Diamino-6-(5-phospho-D-ribosylamino)pyrimidin-4(3H)-one + 2 Orthophosphate (R00425, EC 3.5.4.25). Catalysed by GTP cyclohydrolase II: ribA (HGN31_10030); 3,4-dihydroxy 2-butanone 4-phosphate synthase / GTP cyclohydrolase II: ribB (HGN31_03275).
  7-Cyano-7-carbaguanine => 7-Aminomethyl-7-carbaguanine. 7-Aminomethyl-7-carbaguanine + 2 NADP+ <=> 7-Cyano-7-carbaguanine + 2 NADPH + 2 H+ (R07605, EC 1.7.1.13). Catalysed by 7-cyano-7-deazaguanine reductase: queF (HGN31_14325).
  7,8-Dihydroneopterin => 7,8-Dihydroxanthopterin. 7,8-Dihydroneopterin + Oxygen <=> 7,8-Dihydroxanthopterin + Formate + Glycolaldehyde (R11037, EC 1.13.11.81). Catalysed by 7,8-dihydroneopterin aldolase/epimerase/oxygenase: HGN31_04220.
  7,8-Dihydroneopterin <=> 7,8-Dihydromonapterin (R11073, EC 5.1.99.8). Catalysed by 7,8-dihydroneopterin aldolase/epimerase/oxygenase: HGN31_04220.
  Tetrahydrofolate <=> THF-L-glutamate. ATP + Tetrahydrofolate + L-Glutamate <=> ADP + Orthophosphate + THF-L-glutamate (R00942, EC 6.3.2.17). Catalysed by dihydrofolate synthase / folylpolyglutamate synthase: HGN31_11015.
  Tetrahydrobiopterin => 4a-Hydroxytetrahydrobiopterin. L-Phenylalanine + Tetrahydrobiopterin + Oxygen <=> L-Tyrosine + 4a-Hydroxytetrahydrobiopterin (R07211, EC 1.14.16.1). Catalysed by phenylalanine-4-hydroxylase: phhA (HGN31_10995).
  4a-Hydroxytetrahydrobiopterin => Dihydrobiopterin. 4a-Hydroxytetrahydrobiopterin <=> Dihydrobiopterin + H2O (R04734, EC 4.2.1.96). Catalysed by 4a-hydroxytetrahydrobiopterin dehydratase: HGN31_10990.
  Molybdoenzyme molybdenum cofactor => Guanylyl molybdenum cofactor. Molybdoenzyme molybdenum cofactor + GTP <=> Guanylyl molybdenum cofactor + Diphosphate (R11581, EC 2.7.7.77). Catalysed by molybdenum cofactor guanylyltransferase: mobA (HGN31_07165).
  Molybdoenzyme molybdenum cofactor => Cytidylyl molybdenum cofactor. Molybdoenzyme molybdenum cofactor + CTP <=> Cytidylyl molybdenum cofactor + Diphosphate (R11582, EC 2.7.7.76). Catalysed by molybdenum cofactor cytidylyltransferase: HGN31_11315.
  THF-polyglutamate <=> THF-polyglutamate. ATP + THF-polyglutamate(n) + L-Glutamate <=> ADP + Orthophosphate + THF-polyglutamate(n+1) (R04241, EC 6.3.2.17). Catalysed by dihydrofolate synthase / folylpolyglutamate synthase: HGN31_11015.

This pathway is Folate biosynthesis - Paracoccus sanguinis.
KEGG pathway psan00790
Class: Metabolism > Metabolism of cofactors and vitamins

Modules complete in this genome
  Molybdenum cofactor biosynthesis, GTP => molybdenum cofactor (M00880)
